Pathway: Phenylalanine, tyrosine and tryptophan biosynthesis - Legionella pneumophila Corby
KEGG pathway lpc00400
Organism: Legionella pneumophila Corby (Prokaryotes > Bacteria > other Gammaproteobacteria > Legionella)
Genes are placed on KEGG's reference pathway by orthology. The organism may not use every step.
Class: Metabolism > Amino acid metabolism

[Shikimate pathway, phosphoenolpyruvate + erythrose-4P => chorismate (module M00022, complete in this genome)]
1) Phosphoenolpyruvate + D-Erythrose 4-phosphate => 2-Dehydro-3-deoxy-D-arabino-heptonate 7-phosphate. Phosphoenolpyruvate + D-Erythrose 4-phosphate + H2O <=> 2-Dehydro-3-deoxy-D-arabino-heptonate 7-phosphate + Orthophosphate (R01826, EC 2.5.1.54). Catalysed by 3-deoxy-7-phosphoheptulonate synthase: aroH (LPC_0078), dhs1 (LPC_1511), aroF (LPC_1940).
2) 2-Dehydro-3-deoxy-D-arabino-heptonate 7-phosphate => 3-Dehydroquinate. 2-Dehydro-3-deoxy-D-arabino-heptonate 7-phosphate <=> 3-Dehydroquinate + Orthophosphate (R03083, EC 4.2.3.4). Catalysed by 3-dehydroquinate synthase: aroB (LPC_2357).
3) 3-Dehydroquinate <=> 3-Dehydroshikimate. 3-Dehydroquinate <=> 3-Dehydroshikimate + H2O (R03084, EC 4.2.1.10). Catalysed by 3-dehydroquinate dehydratase II: aroQ (LPC_2879).
4) 3-Dehydroshikimate <=> Shikimate. Shikimate + NADP+ <=> 3-Dehydroshikimate + NADPH + H+ (R02413, EC 1.1.1.25). Catalysed by shikimate dehydrogenase: aroE (LPC_3094).
5) Shikimate => Shikimate 3-phosphate. ATP + Shikimate <=> ADP + Shikimate 3-phosphate (R02412, EC 2.7.1.71). Catalysed by shikimate kinase: aroK (LPC_2358).
6) Shikimate 3-phosphate <=> 5-O-(1-Carboxyvinyl)-3-phosphoshikimate. Phosphoenolpyruvate + Shikimate 3-phosphate <=> Orthophosphate + 5-O-(1-Carboxyvinyl)-3-phosphoshikimate (R03460, EC 2.5.1.19). Catalysed by 3-phosphoshikimate 1-carboxyvinyltransferase: aroA (LPC_0835).
7) 5-O-(1-Carboxyvinyl)-3-phosphoshikimate => Chorismate. 5-O-(1-Carboxyvinyl)-3-phosphoshikimate <=> Chorismate + Orthophosphate (R01714, EC 4.2.3.5). Catalysed by chorismate synthase: aroC (LPC_1768).

[Tryptophan biosynthesis, chorismate => tryptophan (module M00023, complete in this genome)]
1) Chorismate => Anthranilate. Chorismate + Ammonia <=> Anthranilate + Pyruvate + H2O (R00985, EC 4.1.3.27). Catalysed by anthranilate synthase component II: trpG (LPC_2460); anthranilate synthase: trpE (LPC_1175). Alternatively: Chorismate + L-Glutamine <=> Anthranilate + Pyruvate + L-Glutamate (R00986, EC 4.1.3.27). Catalysed by anthranilate synthase component II: trpG; anthranilate synthase: trpE.
2) Anthranilate <=> N-(5-Phospho-D-ribosyl)anthranilate. N-(5-Phospho-D-ribosyl)anthranilate + Diphosphate <=> Anthranilate + 5-Phospho-alpha-D-ribose 1-diphosphate (R01073, EC 2.4.2.18). Catalysed by anthranilate phosphoribosyltransferase: trpD (LPC_2461).
3) N-(5-Phospho-D-ribosyl)anthranilate <=> 1-(2-Carboxyphenylamino)-1-deoxy-D-ribulose 5-phosphate (R03509, EC 5.3.1.24). Catalysed by phosphoribosylanthranilate isomerase: trpF (LPC_0728).
4) 1-(2-Carboxyphenylamino)-1-deoxy-D-ribulose 5-phosphate <=> Indoleglycerol phosphate. 1-(2-Carboxyphenylamino)-1-deoxy-D-ribulose 5-phosphate <=> Indoleglycerol phosphate + CO2 + H2O (R03508, EC 4.1.1.48). Catalysed by indole-3-glycerol phosphate synthase: trpC (LPC_2462).
5) Indoleglycerol phosphate <=> L-Tryptophan. L-Serine + Indoleglycerol phosphate <=> L-Tryptophan + D-Glyceraldehyde 3-phosphate + H2O (R02722, EC 4.2.1.20). Catalysed by tryptophan synthase alpha chain: trpA (LPC_0730); tryptophan synthase beta chain: trpB (LPC_0729).

[Further reactions]
Prephenate => Phenylpyruvate. Prephenate <=> Phenylpyruvate + H2O + CO2 (R01373, EC 4.2.1.51). Catalysed by prephenate dehydratase: LPC_1939.
Phenylpyruvate <=> L-Phenylalanine. L-Phenylalanine + 2-Oxoglutarate <=> Phenylpyruvate + L-Glutamate (R00694, EC 2.6.1.1, 2.6.1.9). Catalysed by aspartate aminotransferase: aatA (LPC_0093), aspB (LPC_1936); histidinol-phosphate aminotransferase: hisC (LPC_0665), hisC (LPC_1481).
3-(4-Hydroxyphenyl)pyruvate <=> L-Tyrosine. L-Tyrosine + 2-Oxoglutarate <=> 3-(4-Hydroxyphenyl)pyruvate + L-Glutamate (R00734, EC 2.6.1.1, 2.6.1.9). Catalysed by aspartate aminotransferase: aatA, aspB; histidinol-phosphate aminotransferase: hisC.
L-Arogenate => L-Phenylalanine. L-Arogenate <=> L-Phenylalanine + H2O + CO2 (R00691, EC 4.2.1.51). Catalysed by prephenate dehydratase: LPC_1939.
Indoleglycerol phosphate <=> Indole. Indoleglycerol phosphate <=> Indole + D-Glyceraldehyde 3-phosphate (R02340, EC 4.2.1.20). Catalysed by tryptophan synthase alpha chain: trpA; tryptophan synthase beta chain: trpB.
Indole => L-Tryptophan. L-Serine + Indole <=> L-Tryptophan + H2O (R00674, EC 4.2.1.20). Catalysed by tryptophan synthase alpha chain: trpA; tryptophan synthase beta chain: trpB.
L-Phenylalanine => L-Tyrosine. Tetrahydrobiopterin + L-Phenylalanine + Oxygen <=> Dihydrobiopterin + L-Tyrosine + H2O (R01795, EC 1.14.16.1). Catalysed by phenylalanine-4-hydroxylase: phhA (LPC_0492).

[Compounds on the reference map, across all species]
Phosphoenolpyruvate; L-Tryptophan; L-Phenylalanine; L-Tyrosine; Anthranilate; 5-Phospho-alpha-D-ribose 1-diphosphate; Phenylpyruvate; 3,4-Dihydroxybenzoate; Chorismate; Prephenate; D-Erythrose 4-phosphate; Quinate; D-Fructose 1,6-bisphosphate; L-Aspartate 4-semialdehyde; Indole; Shikimate; 3-Hydroxybenzoate; L-Arogenate; 3-Dehydroquinate; D-Fructose 1-phosphate; 3-(4-Hydroxyphenyl)pyruvate; 5-O-(1-Carboxyvinyl)-3-phosphoshikimate; 1-(2-Carboxyphenylamino)-1-deoxy-D-ribulose 5-phosphate; 3-Dehydroshikimate; Shikimate 3-phosphate; Indoleglycerol phosphate; N-(5-Phospho-D-ribosyl)anthranilate; 2-Dehydro-3-deoxy-D-arabino-heptonate 7-phosphate; 6-Deoxy-5-ketofructose 1-phosphate; 2-Amino-3,7-dideoxy-D-threo-hept-6-ulosonic acid; L-Homophenylalanine; 2-Oxo-4-phenylbutyric acid; 2-Benzylmalic acid; 3-Benzylmalic acid; (4R,5R)-4,5-Dihydroxycyclohexa-1(6),2-diene-1-carboxylate

[Modules complete in this genome]
Shikimate pathway, phosphoenolpyruvate + erythrose-4P => chorismate (M00022)
Tryptophan biosynthesis, chorismate => tryptophan (M00023)

[Related pathways]
Glycolysis / Gluconeogenesis; Pentose phosphate pathway; Ubiquinone and other terpenoid-quinone biosynthesis; Tyrosine metabolism; Phenylalanine metabolism; Benzoate degradation; Tryptophan metabolism; Carbon fixation by Calvin cycle; Folate biosynthesis
